# Protein modification > glycosylation > O-linked glycosylation

Organism: Carpinus fangiana
Source: MapMan bin assignment (PLAZA 5.0)

Protein modification > glycosylation > O-linked glycosylation > hydroxyproline O-linked glycosylation (9):
Cfa000894, Cfa005029, Cfa009054, Cfa012300, Cfa012866, Cfa013107, Cfa016351, Cfa018428, Cfa019026

Protein modification > glycosylation > O-linked glycosylation > serine/threonine O-linked glycosylation (2):
- Cfa000731
- Cfa008669

Identifier: 18.1.2
Parent bin: Protein modification > glycosylation
Child terms with annotated genes: Protein modification > glycosylation > O-linked glycosylation > hydroxyproline O-linked glycosylation (9); Protein modification > glycosylation > O-linked glycosylation > serine/threonine O-linked glycosylation (2)
